Organism: Photorhabdus namnaonensis. Proteins placed by automatic annotation (unreviewed entries).

Sub-pathway: AMP from ADP
Step 1 of 1: adenylate kinase (EC 2.7.4.3). Genes: adk (Phpb_00838, A0A1B8YMG0)
  AMP + ATP = 2 ADP [RHEA:12973]

Sub-pathway: AMP from adenine
Step 1 of 1: adenine phosphoribosyltransferase (EC 2.4.2.7). Genes: apt_1 (Phpb_00844, A0A1B8YMI4)
  AMP + diphosphate = 5-phospho-alpha-D-ribose 1-diphosphate + adenine [RHEA:16609]

Pathway: AMP biosynthesis via salvage pathway (purine metabolism) in Photorhabdus namnaonensis.
